A KEGG organism pathway
Organism: Bathymodiolus thermophilus thioautotrophic gill symbiont (Prokaryotes > Bacteria > other Gammaproteobacteria > unclassified Gammaproteobacteria)
The steps and any description are KEGG's general ones. This genome's genes are matched to them by orthology.

## Reaction sequence 1
Step 1: Malonyl-[acyl-carrier protein] => Malonyl-[acp] methyl ester. S-Adenosyl-L-methionine + Malonyl-[acyl-carrier protein] <=> S-Adenosyl-L-homocysteine + Malonyl-[acp] methyl ester (R09543, EC 2.1.1.197). Catalysed by malonyl-CoA O-methyltransferase: MS2017_0383.
Step 2: Malonyl-[acp] methyl ester => 3-Ketoglutaryl-[acp] methyl ester. Malonyl-[acp] methyl ester + Malonyl-[acyl-carrier protein] <=> 3-Ketoglutaryl-[acp] methyl ester + CO2 + Acyl-carrier protein (R10115, EC 2.3.1.179, 2.3.1.41). Catalysed by 3-oxoacyl-[acyl-carrier-protein] synthase I: MS2017_0161; 3-oxoacyl-[acyl-carrier-protein] synthase II: MS2017_1003.
Step 3: 3-Ketoglutaryl-[acp] methyl ester => 3-Hydroxyglutaryl-[acp] methyl ester. 3-Ketoglutaryl-[acp] methyl ester + NADPH + H+ <=> 3-Hydroxyglutaryl-[acp] methyl ester + NADP+ (R10116, EC 1.1.1.100). Catalysed by 3-oxoacyl-[acyl-carrier protein] reductase: MS2017_0322.
Step 4: 3-Hydroxyglutaryl-[acp] methyl ester => Enoylglutaryl-[acp] methyl ester. 3-Hydroxyglutaryl-[acp] methyl ester <=> Enoylglutaryl-[acp] methyl ester + H2O (R10117, EC 4.2.1.59). Catalysed by 3-hydroxyacyl-[acyl-carrier-protein] dehydratase: MS2017_1014.
Step 5: Enoylglutaryl-[acp] methyl ester => Glutaryl-[acp] methyl ester. Enoylglutaryl-[acp] methyl ester + NADPH + H+ <=> Glutaryl-[acp] methyl ester + NADP+ (R10118, EC 1.3.1.10). Catalysed by enoyl-[acyl-carrier protein] reductase I: MS2017_0756.
Step 6: Glutaryl-[acp] methyl ester => 3-Ketopimeloyl-[acp] methyl ester. Glutaryl-[acp] methyl ester + Malonyl-[acyl-carrier protein] <=> 3-Ketopimeloyl-[acp] methyl ester + CO2 + Acyl-carrier protein (R10119, EC 2.3.1.179, 2.3.1.41). Catalysed by 3-oxoacyl-[acyl-carrier-protein] synthase I: MS2017_0161; 3-oxoacyl-[acyl-carrier-protein] synthase II: MS2017_1003.
Step 7: 3-Ketopimeloyl-[acp] methyl ester => 3-Hydroxypimeloyl-[acp] methyl ester. 3-Ketopimeloyl-[acp] methyl ester + NADPH + H+ <=> 3-Hydroxypimeloyl-[acp] methyl ester + NADP+ (R10120, EC 1.1.1.100). Catalysed by 3-oxoacyl-[acyl-carrier protein] reductase: MS2017_0322.
Step 8: 3-Hydroxypimeloyl-[acp] methyl ester => Enoylpimeloyl-[acp] methyl ester. 3-Hydroxypimeloyl-[acp] methyl ester <=> Enoylpimeloyl-[acp] methyl ester + H2O (R10121, EC 4.2.1.59). Catalysed by 3-hydroxyacyl-[acyl-carrier-protein] dehydratase: MS2017_1014.
Step 9: Enoylpimeloyl-[acp] methyl ester => Pimeloyl-[acyl-carrier protein] methyl ester. Enoylpimeloyl-[acp] methyl ester + NADPH + H+ <=> Pimeloyl-[acyl-carrier protein] methyl ester + NADP+ (R10122, EC 1.3.1.10). Catalysed by enoyl-[acyl-carrier protein] reductase I: MS2017_0756.
Step 10: Pimeloyl-[acyl-carrier protein] methyl ester => Pimeloyl-[acyl-carrier protein]. Pimeloyl-[acyl-carrier protein] methyl ester + H2O <=> Pimeloyl-[acyl-carrier protein] + Methanol (R09725, EC 3.1.1.85). Catalysed by pimeloyl-[acyl-carrier protein] methyl ester esterase: MS2017_1710.

## Reaction sequence 2
Step 1: Pimeloyl-[acyl-carrier protein] => 8-Amino-7-oxononanoate. Pimeloyl-[acyl-carrier protein] + L-Alanine <=> 8-Amino-7-oxononanoate + Acyl-carrier protein + CO2 (R10124, EC 2.3.1.47). Catalysed by 8-amino-7-oxononanoate synthase: MS2017_1709.
Step 2: New starting compound: Pimeloyl-CoA => 8-Amino-7-oxononanoate. Pimeloyl-CoA + L-Alanine <=> 8-Amino-7-oxononanoate + CoA + CO2 (R03210, EC 2.3.1.47). Catalysed by 8-amino-7-oxononanoate synthase: MS2017_1709.
Step 3: 8-Amino-7-oxononanoate => 7,8-Diaminononanoate. S-Adenosyl-L-methionine + 8-Amino-7-oxononanoate <=> S-Adenosyl-4-methylthio-2-oxobutanoate + 7,8-Diaminononanoate (R03231, EC 2.6.1.62). Catalysed by adenosylmethionine---8-amino-7-oxononanoate aminotransferase: MS2017_1961.
Step 4: 7,8-Diaminononanoate => Dethiobiotin. ATP + 7,8-Diaminononanoate + CO2 <=> ADP + Orthophosphate + Dethiobiotin (R03182, EC 6.3.3.3). Catalysed by dethiobiotin synthetase: MS2017_0012.
Step 5: Dethiobiotin => Biotin. Dethiobiotin + Sulfur donor + 2 S-Adenosyl-L-methionine + 2 e- + 2 H+ <=> Biotin + 2 L-Methionine + 2 5'-Deoxyadenosine (R01078, EC 2.8.1.6). Catalysed by biotin synthase: MS2017_1176.

## Further reactions
  8-Amino-7-(carboxyamino)nonanoate => Dethiobiotin. 8-Amino-7-(carboxyamino)nonanoate + ATP <=> Dethiobiotin + ADP + Orthophosphate (R12934, EC 6.3.3.3). Catalysed by dethiobiotin synthetase: MS2017_0012.
  Biotin => Biotinyl-5'-AMP. ATP + Biotin <=> Diphosphate + Biotinyl-5'-AMP (R01074, EC 6.3.4.15). Catalysed by BirA family transcriptional regulator, biotin operon repressor / biotin---[acetyl-CoA-carboxylase] ligase: MS2017_0191.
  Biotinyl-5'-AMP => Holo-[carboxylase]. Biotinyl-5'-AMP + Apo-[carboxylase] <=> AMP + Holo-[carboxylase] (R05145, EC 6.3.4.15). Catalysed by BirA family transcriptional regulator, biotin operon repressor / biotin---[acetyl-CoA-carboxylase] ligase: MS2017_0191.

This pathway is Biotin metabolism - Bathymodiolus thermophilus thioautotrophic gill symbiont.
KEGG pathway bthg00780
Class: Metabolism > Metabolism of cofactors and vitamins

## Modules complete in this genome
  Biotin biosynthesis, pimeloyl-ACP/CoA => biotin (M00123)
  Pimeloyl-ACP biosynthesis, BioC-BioH pathway, malonyl-ACP => pimeloyl-ACP (M00572)
